Vesicle trafficking > post-Golgi trafficking > vesicle tethering > Golgin-mediated tethering
Citrus clementina, MapMan bin assignment (PLAZA 5.0)

Identifier: 22.3.4.10
Parent bin: Vesicle trafficking > post-Golgi trafficking > vesicle tethering
Child terms with annotated genes: Vesicle trafficking > post-Golgi trafficking > vesicle tethering > Golgin-mediated tethering > golgin (GRIP) (1); Vesicle trafficking > post-Golgi trafficking > vesicle tethering > Golgin-mediated tethering > golgin (CASP) (1); Vesicle trafficking > post-Golgi trafficking > vesicle tethering > Golgin-mediated tethering > golgin (GC1) (1); Vesicle trafficking > post-Golgi trafficking > vesicle tethering > Golgin-mediated tethering > golgin (GC2) (1); Vesicle trafficking > post-Golgi trafficking > vesicle tethering > Golgin-mediated tethering > golgin (GC3/GC4) (1); Vesicle trafficking > post-Golgi trafficking > vesicle tethering > Golgin-mediated tethering > golgin (GC5/TMF) (1); Vesicle trafficking > post-Golgi trafficking > vesicle tethering > Golgin-mediated tethering > golgin (GC6) (1)

Vesicle trafficking > post-Golgi trafficking > vesicle tethering > Golgin-mediated tethering > golgin (GRIP) (1):
LOC18037110

Vesicle trafficking > post-Golgi trafficking > vesicle tethering > Golgin-mediated tethering > golgin (CASP) (1):
LOC18048747

Vesicle trafficking > post-Golgi trafficking > vesicle tethering > Golgin-mediated tethering > golgin (GC1) (1):
- LOC18055430 (golgin candidate 1)

Vesicle trafficking > post-Golgi trafficking > vesicle tethering > Golgin-mediated tethering > golgin (GC2) (1):
LOC18056098

Vesicle trafficking > post-Golgi trafficking > vesicle tethering > Golgin-mediated tethering > golgin (GC3/GC4) (1):
- LOC18045880 (golgin candidate 4)

Vesicle trafficking > post-Golgi trafficking > vesicle tethering > Golgin-mediated tethering > golgin (GC5/TMF) (1):
LOC18035702

Vesicle trafficking > post-Golgi trafficking > vesicle tethering > Golgin-mediated tethering > golgin (GC6) (1):
LOC18051199
